Zymoseptoria_brevis_gca_000966595.ASM96659v1-M-810.5470989025257 (icakin/zt-temperature-prothioconazole): Reactions with no subsystem (part 1 of 2)
Organism: Zymoseptoria brevis
367 reactions and 135 genes.

reaction | equation | compartment | EC | gene rule | PMID
alcohol dehydrogenase (isobutanol) (1.1.1.1) | 2-methylpropanal + H+ + NADPH(4-) => isobutanol + NADP(3-) | cytosol | 1.1.1.1 | KJX93596 or KJX94940 | -
L-histidinol:NAD+ oxidoreductase (1.1.1.23) | H2O + L-histidinol(1+) + 2 NAD(1-) => 3 H+ + L-histidine zwitterion + 2 NADH(2-) | cytosol | 1.1.1.23 | KJX93787 | -
(R)-2-hydroxyglutarate:NAD+ 2-oxidireductase (1.1.1.399) | (R)-2-hydroxyglutarate + NAD(1-) <=> 2-oxoglutarate + H+ + NADH(2-) | cytosol | 1.1.1.399 | KJX95336 | -
For malate/oxaloacetate (1.1.99.40) | 2-oxoglutarate + (S)-malate <=> (R)-2-hydroxyglutarate + oxaloacetate(2-) | cytosol | 1.1.99.40 | KJX97596 or KJX99550 | -
(R)-2-hydroxyglutarate:pyruvate oxidoreductase [(R)-lactate-forming] (1.1.99.40) | 2-oxoglutarate + (R)-lactate <=> (R)-2-hydroxyglutarate + pyruvate | cytosol | 1.1.99.40 | KJX97596 or KJX99550 | -
L-Alanine:2-oxoglutarate aminotransferase (2.6.1.2) | L-glutamate + pyruvate => 2-oxoglutarate + L-alanine zwitterion | cytosol | - | KJY00727 | -
L-Leucine:2-oxoglutarate aminotransferase (2.6.1.6|2.6.1.42|2.6.1.67) | 4-methyl-2-oxopentanoate + L-glutamate <=> 2-oxoglutarate + L-leucine zwitterion | cytosol | - | KJX92973 or KJX93780 | -
(1R.2S)-1-hydroxybutane-1.2.4-tricarboxylate:NAD+ oxidoreductase (decarboxylating);homoisocitrate:NAD+ oxidoreductase (decarboxylating) (1.1.1.87|1.1.1.286) | (-)-homoisocitrate(3-) + NAD(1-) <=> 2-oxoadipate(2-) + CO2 + NADH(2-) | cytosol | - | KJX95607 | -
methanol:hydrogen-peroxide oxidoreductase (1.11.1.6|1.11.1.7|1.11.1.21) | methanol + hydrogen peroxide => formaldehyde + 2 H2O | cytosol | 1.11.1.6, 1.11.1.7, 1.11.1.21 | KJX96953 or KJX95176 | -
S-(hydroxymethyl)glutathione formaldehyde-lyase (glutathione-forming)(4.4.1.22) | formaldehyde + reduced glutathione => S-(hydroxymethyl)glutathione(1-) + H+ | cytosol | - | KJX92529 | -
nitric oxide. NADPH2:oxygen oxidoreductase (1.14.12.17) | NADPH(4-) + 2 nitric oxide + 2 dioxygen => H+ + NADP(3-) + 2 nitrate | cytosol | 1.14.12.17 | - | -
(1.14.13.-) | 2-hexaprenyl-6-methoxyphenol + dioxygen => 2-Hexaprenyl-6-methoxy-1,4-benzoquinone + H2O | mitochondrion | 1.14.13.- | - | -
(1.14.13.12) | benzoate(1-) + H+ + NADPH(4-) + dioxygen => 4-hydroxybenzoate + H2O + NADP(3-) | cytosol | 1.14.13.12 | KJX95494 | -
Carbon-monoxide:oxygen oxidoreductase (1.2.2.4) | carbon monoxide + H2O + dioxygen => CO2 + hydrogen peroxide | cytosol | 1.2.2.4 | - | -
acyl-[acyl-carrier protein]:NADP+ oxidoreductase (1.3.1.10) | (2E)-glutarate-methylester-[acp] + NADPH(4-) + H+ => glutarate-methylester-[acp] + NADP(3-) | cytosol | 1.3.1.10 | - | -
beta-ketoacyl-[acyl-carrier-protein] synthase I (2.3.1.41) | glutarate-methylester-[acp] + malonyl-[acp] => 3-ketopimelate-methylester-[acp] + holo-[acp] + CO2 | cytosol | 2.3.1.41, 2.3.1.85, 2.3.1.86, 2.3.1.179, 2.3.1.- | KJX94670 | -
acyl-[acyl-carrier protein]:NADP+ oxidoreductase (1.3.1.10) | (2E)-pimelate-methylester-[acp] + NADPH(4-) + H+ => pimelate-methylester-[acp] + NADP(3-) | cytosol | 1.3.1.10 | - | -
enoyl-[acyl-carrier-protein] reductase (NADPH) (1.3.1.10|1.3.1.39|1.3.1.104) | NADPH(4-) + (2E)-decenoyl-[acp] => H+ + NADP(3-) + decanoyl-[acp] | cytosol | 1.3.1.10, 1.3.1.39, 1.3.1.104 | - | -
enoyl-[acyl-carrier-protein] reductase (NADPH) (1.3.1.10|1.3.1.39|1.3.1.104) | NADPH(4-) + (2E)-dodecenoyl-[acp] => H+ + NADP(3-) + dodecanoyl-[acp] | cytosol | 1.3.1.10, 1.3.1.39, 1.3.1.104 | - | -
enoyl-[acyl-carrier-protein] reductase (NADPH) (1.3.1.10|1.3.1.39|1.3.1.104) | NADPH(4-) + (2E)-hexadecenoyl-[acp] => H+ + NADP(3-) + palmitoyl-[acp] | cytosol | 1.3.1.10, 1.3.1.39, 1.3.1.104 | - | -
beta-ketoacyl synthetase (2.3.1.41) | palmitoyl-[acp] + malonyl-[acp] => 3-oxo-stearoyl-[acp] + holo-[acp] + CO2 + H+ | cytosol | 2.3.1.41, 2.3.1.85, 2.3.1.86, 2.3.1.179, 2.3.1.- | KJX94670 | -
enoyl-[acyl-carrier-protein] reductase (NADPH) (1.3.1.10|1.3.1.39|1.3.1.104) | NADPH(4-) + (2E)-octadecenoyl-[acp] => H+ + NADP(3-) + stearoyl-[acp] | cytosol | 1.3.1.10, 1.3.1.39, 1.3.1.104 | - | -
enoyl-[acyl-carrier-protein] reductase (NADPH) (1.3.1.10|1.3.1.39|1.3.1.104) | NADPH(4-) + (2E)-tetradecenoyl-[acp] => H+ + NADP(3-) + tetradecanoyl-[acp] | cytosol | 1.3.1.10, 1.3.1.39, 1.3.1.104 | - | -
enoyl-[acyl-carrier-protein] reductase (NADPH) (1.3.1.10|1.3.1.39|1.3.1.104) | NADPH(4-) + (2E)-hexenoyl-[acp] => H+ + hexanoyl-[acp] + NADP(3-) | cytosol | 1.3.1.10, 1.3.1.39, 1.3.1.104 | - | -
beta-ketoacyl synthetase (2.3.1.41) | hexanoyl-[acp] + malonyl-[acp] + H+ => 3-oxo-octanoyl-[acp] + holo-[acp] + CO2 | cytosol | 2.3.1.41, 2.3.1.85, 2.3.1.86, 2.3.1.179, 2.3.1.- | KJX94670 | -
enoyl-[acyl-carrier-protein] reductase (NADPH) (1.3.1.10|1.3.1.39|1.3.1.104) | NADPH(4-) + (2E)-octenoyl-[acp] => H+ + NADP(3-) + octanoyl-[acp] | cytosol | 1.3.1.10, 1.3.1.39, 1.3.1.104 | - | -
beta-ketoacyl synthetase (2.3.1.41) | octanoyl-[acp] + malonyl-[acp] + H+ => 3-oxo-decanoyl-[acp] + holo-[acp] + CO2 | cytosol | 2.3.1.41, 2.3.1.85, 2.3.1.86, 2.3.1.179, 2.3.1.- | KJX94670 | -
enoyl-[acyl-carrier-protein] reductase (NADPH) (1.3.1.10|1.3.1.39|1.3.1.104) | (2E)-butenoyl-[acp] + NADPH(4-) => butyryl-[acp] + H+ + NADP(3-) | cytosol | 1.3.1.10, 1.3.1.39, 1.3.1.104 | - | -
acyl-CoA oxidase (1.3.3.6) | (7Z,10Z,13Z)-hexadecatrienoyl-CoA + dioxygen => (2E,7Z,10Z,13Z)-hexadecatetraenoyl-CoA + hydrogen peroxide + 2 H+ | peroxisome | 1.3.3.6 | KJX95356 or KJX92794 | -
acyl-CoA oxidase (1.3.3.6) | (5Z,8Z,11Z)-tetradecatrienoyl-CoA + dioxygen => (2E,5Z,8Z,11Z)-tetradecatetraenoyl-CoA + hydrogen peroxide + 2 H+ | peroxisome | 1.3.3.6 | KJX95356 or KJX92794 | -
acyl-CoA oxidase (1.3.3.6) | (4Z,7Z)-decadienoyl-CoA + dioxygen => (2E,4Z,7Z)-decatrienoyl-CoA + hydrogen peroxide + 2 H+ | peroxisome | 1.3.3.6 | KJX95356 or KJX92794 | -
2.4-dienoyl-CoA reductase (NADPH) (1.3.1.34) | (2E,4Z,7Z)-decatrienoyl-CoA + NADPH(4-) + H+ => (3E,7Z)-decadienoyl-CoA + NADP(3-) | peroxisome | 1.3.1.34 | KJX92641 | -
(S)-Malate:NADP+ oxidoreductase(oxaloacetate-decarboxylating) (1.1.1.40) | (S)-malate + NADP(3-) => CO2 + NADPH(4-) + pyruvate | peroxisome | - | KJY00632 | -
2.4-dienoyl-CoA reductase (NADPH) (1.3.1.34) | (2E,4Z,8Z)-tetradecatrienoyl-CoA + NADPH(4-) + H+ => (3E,8Z)-tetradecadienoyl-CoA + NADP(3-) | peroxisome | 1.3.1.34 | KJX92641 | -
Acetaldehyde:NADP+ oxidoreductase(1.2.1.4|1.2.1.5|1.2.1.-) | acetaldehyde + H2O + NADP(3-) => acetate + 2 H+ + NADPH(4-) | peroxisome | - | KJY01957 or KJX97185 or KJX94385 or KJX95724 | -
Acetate:CoA ligase (AMP-forming) (6.2.1.1) | acetate + ATP(4-) + coenzyme A(4-) => acetyl-CoA(4-) + AMP(2-) + diphosphate(3-) | peroxisome | - | KJX94893 | -
Acetyl-CoA:carnitine O-acetyltransferase (2.3.1.7) | acetyl-CoA(4-) + L-carnitine <=> O-acetyl-L-carnitine + coenzyme A(4-) | peroxisome | 2.3.1.7 | KJX93149 | -
long-chain-fatty-acid:CoA ligase (AMP-forming) (6.2.1.3) | ATP(4-) + coenzyme A(4-) + (3Z)-octenoate => AMP(2-) + (3Z)-octenoyl-CoA + diphosphate(3-) | peroxisome | 6.2.1.3 | KJX94010 or KJY01041 | -
long-chain-fatty-acid:CoA ligase (AMP-forming) (6.2.1.3) | ATP(4-) + coenzyme A(4-) + (9Z,12Z,15Z)-alpha-linolenate + 2 H+ => AMP(2-) + (9Z,12Z,15Z)-alpha-linolenoyl-CoA + diphosphate(3-) | peroxisome | 6.2.1.3 | KJX94010 or KJY01041 | -
acyl-CoA oxidase (1.3.3.6) | dioxygen + (9Z,12Z,15Z)-alpha-linolenoyl-CoA => (2E,9Z,12Z,15Z)-alpha-linolenoyl-CoA + hydrogen peroxide | peroxisome | 1.3.3.6 | KJX95356 or KJX92794 | -
acyl-CoA hydrolase (3.1.2.2|3.1.2.20) | H2O + (9Z,12Z,15Z)-alpha-linolenoyl-CoA => coenzyme A(4-) + 3 H+ + (9Z,12Z,15Z)-alpha-linolenate | peroxisome | 3.1.2.2, 3.1.2.20 | KJY01070 | -
long-chain-fatty-acid:CoA ligase (AMP-forming) (6.2.1.3) | ATP(4-) + coenzyme A(4-) + (9Z,12Z)-linoleate => AMP(2-) + (9Z,12Z)-linoleoyl-CoA + diphosphate(3-) | peroxisome | 6.2.1.3 | KJX94010 or KJY01041 | -
acyl-CoA oxidase (1.3.3.6) | dioxygen + (9Z,12Z)-linoleoyl-CoA => (2E,9Z,12Z)-linoleoyl-CoA + hydrogen peroxide + 2 H+ | peroxisome | 1.3.3.6 | KJX95356 or KJX92794 | -
acyl-CoA thioesterase (3.1.2.2|3.1.2.20) | H2O + (9Z,12Z)-linoleoyl-CoA => coenzyme A(4-) + H+ + (9Z,12Z)-linoleate | peroxisome | 3.1.2.2, 3.1.2.20 | KJY01070 | -
long-chain-fatty-acid:CoA ligase (AMP-forming) (6.2.1.3) | ATP(4-) + coenzyme A(4-) + (9Z)-oleate => AMP(2-) + (9Z)-oleoyl-CoA + diphosphate(3-) + H+ | peroxisome | 6.2.1.3 | KJX94010 or KJY01041 | -
oleoyl-CoA hydrolase (3.1.2.2|3.1.2.20) | H2O + (9Z)-oleoyl-CoA => coenzyme A(4-) + (9Z)-oleate | peroxisome | 3.1.2.2, 3.1.2.20 | KJY01070 | -
long-chain-fatty-acid:CoA ligase (AMP-forming) (6.2.1.3) | ATP(4-) + coenzyme A(4-) + decanoate => AMP(2-) + decanoyl-CoA + diphosphate(3-) | peroxisome | 6.2.1.3 | KJX94010 or KJY01041 | -
acyl-CoA oxidase (1.3.3.6) | decanoyl-CoA + dioxygen => (2E)-decenoyl-CoA + hydrogen peroxide | peroxisome | 1.3.3.6 | KJX95356 or KJX92794 | -
long-chain-fatty-acid:CoA ligase (AMP-forming) (6.2.1.3) | ATP(4-) + coenzyme A(4-) + dodecanoate => AMP(2-) + dodecanoyl-CoA + diphosphate(3-) | peroxisome | 6.2.1.3 | KJX94010 or KJY01041 | -
acyl-CoA oxidase (1.3.3.6) | dodecanoyl-CoA + dioxygen => (2E)-dodecenoyl-CoA + hydrogen peroxide + 2 H+ | peroxisome | 1.3.3.6 | KJX95356 or KJX92794 | -
acyl-CoA hydrolase (3.1.2.2|3.1.2.20) | dodecanoyl-CoA + H2O => coenzyme A(4-) + dodecanoate + H+ | peroxisome | 3.1.2.2, 3.1.2.19, 3.1.2.20 | KJY01070 | -
long-chain-fatty-acid:CoA ligase (AMP-forming) (6.2.1.3) | ATP(4-) + coenzyme A(4-) + tridecanoate => AMP(2-) + diphosphate(3-) + tridecanoyl-CoA | peroxisome | 6.2.1.3 | KJX94010 or KJY01041 | -
acyl-CoA hydrolase (3.1.2.2|3.1.2.20) | tridecanoyl-CoA + H2O => tridecanoate + coenzyme A(4-) + H+ | peroxisome | 3.1.2.2, 3.1.2.20 | KJY01070 | -
long-chain-fatty-acid:CoA ligase (AMP-forming) (6.2.1.3) | ATP(4-) + coenzyme A(4-) + tetradecanoate => AMP(2-) + diphosphate(3-) + myristoyl-CoA(4-) | peroxisome | 6.2.1.3 | KJX94010 or KJY01041 | -
acyl-CoA oxidase (1.3.3.6) | dioxygen + myristoyl-CoA(4-) => hydrogen peroxide + (2E)-tetradecenoyl-CoA | peroxisome | 1.3.3.6 | KJX95356 or KJX92794 | -
long-chain fatty-acyl-CoA hydrolase (3.1.2.2|3.1.2.20) | H2O + myristoyl-CoA(4-) => coenzyme A(4-) + H+ + tetradecanoate | peroxisome | 3.1.2.2, 3.1.2.20 | KJY01070 | -
long-chain-fatty-acid---CoA ligase (6.2.1.3) | ATP(4-) + coenzyme A(4-) + palmitate => AMP(2-) + palmitoyl-CoA(4-) + diphosphate(3-) | peroxisome | 6.2.1.3 | KJX94010 or KJY01041 | -
acyl-CoA oxidase (1.3.3.6) | dioxygen + palmitoyl-CoA(4-) => hydrogen peroxide + (2E)-hexadecenoyl-CoA | peroxisome | 1.3.3.6 | KJX95356 or KJX92794 | -
long-chain-fatty-acid---CoA ligase (6.2.1.3) | ATP(4-) + coenzyme A(4-) + (9Z)-hexadecenoate => AMP(2-) + (9Z)-palmitoleoyl-CoA + diphosphate(3-) | peroxisome | 6.2.1.3 | KJX94010 or KJY01041 | -
acyl-CoA oxidase (1.3.3.6) | (9Z)-palmitoleoyl-CoA + dioxygen => (2E,9Z)-hexadecadienoyl-CoA + hydrogen peroxide + 2 H+ | peroxisome | 1.3.3.6 | KJX95356 or KJX92794 | -
palmitoyl-CoA hydrolase (3.1.2.2|3.1.2.20) | H2O + (9Z)-palmitoleoyl-CoA => coenzyme A(4-) + H+ + (9Z)-hexadecenoate | peroxisome | 3.1.2.2, 3.1.2.20 | KJY01070 | -
long-chain-fatty-acid---CoA ligase (6.2.1.3) | ATP(4-) + coenzyme A(4-) + H+ + stearate => AMP(2-) + diphosphate(3-) + stearoyl-CoA(4-) | peroxisome | 6.2.1.3 | KJX94010 or KJY01041 | -
acyl-CoA oxidase (1.3.3.6) | dioxygen + stearoyl-CoA(4-) => hydrogen peroxide + (2E)-octadecenoyl-CoA | peroxisome | 1.3.3.6 | KJX95356 or KJX92794 | -
stearoyl-CoA hydrolase (3.1.2.2|3.1.2.20) | H2O + stearoyl-CoA(4-) => coenzyme A(4-) + 2 H+ + stearate | peroxisome | 3.1.2.2, 3.1.2.20 | KJY01070 | -
long-chain-fatty-acid---CoA ligase (6.2.1.3) | ATP(4-) + behenate + coenzyme A(4-) => AMP(2-) + behenoyl-CoA(4-) + diphosphate(3-) | peroxisome | 6.2.1.3 | KJX94010 or KJY01041 | -
acyl-CoA oxidase (1.3.3.6) | behenoyl-CoA(4-) + dioxygen => (2E)-docosenoyl-CoA + hydrogen peroxide | peroxisome | 1.3.3.6 | KJX95356 or KJX92794 | -
long-chain-fatty-acid---CoA ligase (6.2.1.3) | ATP(4-) + coenzyme A(4-) + cerotate => AMP(2-) + hexacosanoyl-CoA + diphosphate(3-) | peroxisome | 6.2.1.3 | KJX94010 or KJY01041 | -
acyl-CoA oxidase (1.3.3.6) | hexacosanoyl-CoA + dioxygen => hydrogen peroxide + (2E)-hexacosenoyl-CoA | peroxisome | 1.3.3.6 | KJX95356 or KJX92794 | -
long-chain-fatty-acid---CoA ligase (6.2.1.3) | ATP(4-) + coenzyme A(4-) + octanoate => AMP(2-) + octanoyl-CoA(4-) + diphosphate(3-) | peroxisome | 6.2.1.3 | KJX94010 or KJY01041 | -
acyl-CoA oxidase (1.3.3.6) | octanoyl-CoA(4-) + dioxygen => (2E)-octenoyl-CoA + hydrogen peroxide | peroxisome | 1.3.3.6 | KJX95356 or KJX92794 | -
acyl-CoA hydrolase (3.1.2.2|3.1.2.20) | H2O + octanoyl-CoA(4-) => coenzyme A(4-) + H+ + octanoate | peroxisome | 3.1.2.2, 3.1.2.20 | KJY01070 | -
CoA nucleotidohydrolase (3.6.1.-) | coenzyme A(4-) + H2O => 2 H+ + D-pantetheine 4'-phosphate(2-) + adenosine 3',5'-bismonophosphate(4-) | peroxisome | - | - | -
ATP:pantetheine-4'-phosphate adenylyltransferase (2.7.7.3) | D-pantetheine 4'-phosphate(2-) + ATP(4-) + H+ => 3'-dephospho-CoA(2-) + diphosphate(3-) | peroxisome | - | KJX95596 | -
ATP:dephospho-CoA 3'-phosphotransferase (2.7.1.24) | 3'-dephospho-CoA(2-) + ATP(4-) => ADP(3-) + coenzyme A(4-) + H+ | peroxisome | - | KJX96269 | -
ATP:pyruvate 2-O-phosphotransferase (2.7.1.40) | ADP(3-) + H+ + phosphonatoenolpyruvate => ATP(4-) + pyruvate | peroxisome | - | KJY02331 | -
ATP:1-phosphatidyl-1D-myo-inositol 3-phosphotransferase (2.7.1.137|2.7.1.154) | ATP(4-) + 1-phosphatidyl-1D-myo-inositol(1-) => 1-phosphatidyl-1D-myo-inositol 3-phosphate(3-) + ADP(3-) + H+ | peroxisome | - | KJX94903 | -
ATP:dUMP phosphotransferase (2.7.4.4|2.7.4.9) | ATP(4-) + dUMP(2-) <=> ADP(3-) + dUDP(3-) | peroxisome | - | KJY02121 | -
Succinate:CoA ligase (ADP-forming) (6.2.1.5) | ADP(3-) + phosphate + succinyl-CoA <=> ATP(4-) + coenzyme A(4-) + succinate(2-) | peroxisome | - | KJX95121 | -
ATP:D-ribose 5-phosphotransferase (2.7.1.15) | D-ribose + ATP(4-) => ADP(3-) + H+ + aldehydo-D-ribose 5-phosphate(2-) | peroxisome | - | KJX98446 | -
ATP:(R)-glycerate 2-phosphotransferase (2.7.1.165) | ATP(4-) + D-glycerate => 2-phosphonato-D-glycerate(3-) + ADP(3-) + H+ | peroxisome | - | KJX97730 | -
2-phospho-D-glycerate hydro-lyase (phosphoenolpyruvate-forming) (4.2.1.11) | 2-phosphonato-D-glycerate(3-) <=> H2O + phosphonatoenolpyruvate | peroxisome | - | KJY01506 | -
ATP:pseudouridine 5'-phosphotransferase (2.7.1.83) | pseudouridine + ATP(4-) => pseudouridine 5'-phosphate(2-) + ADP(3-) + H+ | peroxisome | - | KJX98026 | -
pseudouridine-5'-phosphate phosphohydrolase (3.1.3.96) | pseudouridine 5'-phosphate(2-) + H2O => pseudouridine + phosphate | peroxisome | - | KJY00651 | -
ATP:nicotinamide-nucleotide adenylyltransferase (2.7.7.1|2.7.7.18) | ATP(4-) + H+ + NMN(-) => NAD(1-) + diphosphate(3-) | peroxisome | - | KJX99834 or KJX97636 | -
(S)-malate:NAD+ oxidoreductase (decarboxylating) (1.1.1.38|1.1.1.39) | (S)-malate + NAD(1-) => CO2 + NADH(2-) + pyruvate | peroxisome | - | KJY00632 | -
alcohol dehydrogenase (1.1.1.-) | 4-hydroxybenzaldehyde + NADH(2-) + H+ => 4-hydroxybenzyl alcohol + NAD(1-) | peroxisome | - | - | -
(1.2.3.-) | 4-hydroxybenzyl alcohol + dioxygen => 4-hydroxybenzaldehyde + hydrogen peroxide | peroxisome | - | - | -
D-Glyceraldehyde:NAD+ oxidoreductase (1.2.1.3) | D-glyceraldehyde + H2O + NAD(1-) => D-glycerate + 2 H+ + NADH(2-) | peroxisome | - | KJY01957 or KJX97185 or KJX94385 or KJX95724 | -
Acetaldehyde:NAD+ oxidoreductase (1.2.1.3|1.2.1.5) | acetaldehyde + H2O + NAD(1-) => acetate + 2 H+ + NADH(2-) | peroxisome | - | KJY01957 or KJX97185 or KJX94385 or KJX95724 | -
4-Hydroxyphenylacetaldehyde:NAD+ oxidoreductase (1.2.1.5|1.2.1.29|1.2.1.53) | (4-hydroxyphenyl)acetaldehyde + H2O + NAD(1-) => (4-hydroxyphenyl)acetate + 2 H+ + NADH(2-) | peroxisome | - | KJY01957 or KJX97185 or KJX94385 or KJX95724 | -
4-Hydroxyphenylacetaldehyde:NADP+ oxidoreductase (1.2.1.5) | (4-hydroxyphenyl)acetate + 2 H+ + NADPH(4-) => (4-hydroxyphenyl)acetaldehyde + H2O + NADP(3-) | peroxisome | - | KJY01957 or KJX97185 or KJX94385 or KJX95724 | -
Phenylacetaldehyde:NAD+ oxidoreductase (1.2.1.5|1.2.1.39) | H2O + NAD(1-) + phenylacetaldehyde => 2 H+ + NADH(2-) + phenylacetate | peroxisome | - | KJY01957 or KJX97185 or KJX94385 or KJX95724 | -
Aldehyde:NADP+ oxidoreductase (1.2.1.5) | 2 H+ + NADPH(4-) + phenylacetate => H2O + NADP(3-) + phenylacetaldehyde | peroxisome | - | KJY01957 or KJX97185 or KJX94385 or KJX95724 | -
NAD+ phosphohydrolase (3.6.1.9|3.6.1.22) | H2O + NAD(1-) => AMP(2-) + 2 H+ + NMN(-) | peroxisome | - | KJX92110 | -
pyruvate carboxy-lyase (acetaldehyde-forming) (4.1.1.1) | H+ + pyruvate => acetaldehyde + CO2 | peroxisome | - | KJX98906 | -
1-(5-phospho-D-ribosyl)-5-amino-4-imidazolecarboxylate carboxy-lyase (4.1.1.21) | 5-amino-1-(5-phosphonato-D-ribosyl)imidazol-3-ium + ATP(4-) + CO2 + H2O => 5-amino-1-(5-phosphonato-D-ribosyl)imidazolium-4-carboxylate(2-) + ADP(3-) + 2 H+ + phosphate | peroxisome | - | KJX99413 | -
phosphoribosylaminoimidazole carboxylase (4.1.1.21) | 5-amino-1-(5-phosphonato-D-ribosyl)imidazol-3-ium + CO2 <=> 5-amino-1-(5-phosphonato-D-ribosyl)imidazolium-4-carboxylate(2-) + H+ | peroxisome | - | KJX99413 | -
adipate-CoA ligase (6.2.1.-) | adipate(2-) + ATP(4-) + coenzyme A(4-) => adipoyl-CoA(5-) + AMP(2-) + diphosphate(3-) | peroxisome | - | - | -
Succinate--adipate CoA-transferase | adipate(2-) + succinyl-CoA <=> adipoyl-CoA(5-) + succinate(2-) | peroxisome | - | KJX99331 | -
1-Phosphatidyl-1D-myo-inositol 3-phosphate 3-phosphohydrolase (3.1.3.64|3.1.3.67) | H2O + 1-phosphatidyl-1D-myo-inositol 3-phosphate(3-) => phosphate + 1-phosphatidyl-1D-myo-inositol(1-) | peroxisome | - | KJY01633 | -
adenosine-3'.5'-bisphosphate 3'-phosphohydrolase (3.1.3.7) | H2O + adenosine 3',5'-bismonophosphate(4-) => AMP(2-) + phosphate | peroxisome | - | KJX94582 | -
2.4-dienoyl-CoA reductase (NADPH) (1.3.1.34) | (2E,4Z)-decadienoyl-CoA + NADPH(4-) + H+ => (3E)-decenoyl-CoA + NADP(3-) | peroxisome | 1.3.1.34 | KJX92641 | -
2.4-dienoyl-CoA reductase (NADPH) (1.3.1.34) | (2E,4Z)-dodecadienoyl-CoA + NADPH(4-) + 3 H+ => (3E)-dodecenoyl-CoA + NADP(3-) | peroxisome | 1.3.1.34 | KJX92641 | -
2.4-dienoyl-CoA reductase (NADPH) (1.3.1.34) | (2E,4Z)-octadienoyl-CoA + NADPH(4-) + H+ => (3E)-octenoyl-CoA + NADP(3-) | peroxisome | 1.3.1.34 | KJX92641 | -
2.4-dienoyl-CoA reductase (NADPH) (1.3.1.34) | (2E,4Z,8Z,11Z)-tetradecatetraenoyl-CoA + NADPH(4-) + H+ => (3E,8Z,11Z)-tetradecatrienoyl-CoA + NADP(3-) | peroxisome | 1.3.1.34 | KJX92641 | -
acyl-CoA oxidase (1.3.3.6) | (5Z)-octenoyl-CoA + dioxygen => (2E,5Z)-octadienoyl-CoA + hydrogen peroxide | peroxisome | 1.3.3.6 | KJX95356 or KJX92794 | -
acyl-CoA oxidase (1.3.3.6) | (7Z,10Z)-hexadecadienoyl-CoA + dioxygen => (2E,7Z,10Z)-hexadecatrienoyl-CoA + hydrogen peroxide + 2 H+ | peroxisome | 1.3.3.6 | KJX95356 or KJX92794 | -
acyl-CoA oxidase (1.3.3.6) | (5Z,8Z)-tetradecadienoyl-CoA + dioxygen => (2E,5Z,8Z)-tetradecatrienoyl-CoA + hydrogen peroxide + 2 H+ | peroxisome | 1.3.3.6 | KJX95356 or KJX92794 | -
acyl-CoA oxidase (1.3.3.6) | (6Z)-dodecenoyl-CoA + dioxygen + 2 H+ => (2E,6Z)-dodecadienoyl-CoA + hydrogen peroxide | peroxisome | 1.3.3.6 | KJX95356 or KJX92794 | -
acyl-CoA oxidase (1.3.3.6) | (6Z,9Z)-dodecadienoyl-CoA + dioxygen + 2 H+ => (2E,6Z,9Z)-dodecatrienoyl-CoA + hydrogen peroxide | peroxisome | 1.3.3.6 | KJX95356 or KJX92794 | -
acyl-CoA oxidase (1.3.3.6) | (4Z)-decenoyl-CoA + dioxygen => (2E,4Z)-decadienoyl-CoA + hydrogen peroxide | peroxisome | 1.3.3.6 | KJX95356 or KJX92794 | -
acyl-CoA oxidase (1.3.3.6) | (5Z)-dodecenoyl-CoA + dioxygen => (2E,5Z)-dodecadienoyl-CoA + hydrogen peroxide + 2 H+ | peroxisome | 1.3.3.6 | KJX95356 or KJX92794 | -
acyl-CoA oxidase (1.3.3.6) | (7Z)-tetradecenoyl-CoA + 2 H+ + dioxygen => (2E,7Z)-tetradecadienoyl-CoA + hydrogen peroxide | peroxisome | 1.3.3.6 | KJX95356 or KJX92794 | -
acyl-CoA oxidase (1.3.3.6) | icosanoyl-CoA(4-) + dioxygen => (2E)-icosenoyl-CoA + hydrogen peroxide | peroxisome | 1.3.3.6 | KJX95356 or KJX92794 | -
acyl-CoA oxidase (1.3.3.6) | dioxygen + tetracosanoyl-CoA => hydrogen peroxide + (2E)-tetracosenoyl-CoA | peroxisome | 1.3.3.6 | KJX95356 or KJX92794 | -
acyl-CoA oxidase (1.3.3.6) | hexanoyl-CoA(4-) + dioxygen => (2E)-hexenoyl-CoA + hydrogen peroxide | peroxisome | 1.3.3.6 | KJX95356 or KJX92794 | -
acyl-CoA oxidase (1.3.3.6) | butyryl-CoA(4-) + dioxygen => (2E)-crotonoyl-CoA + hydrogen peroxide | peroxisome | 1.3.3.6 | KJX95356 or KJX92794 | -
dihydroorotate dehydrogenase, molecular oxygen can replace fumarate (1.3.98.1) | (S)-dihydroorotate + dioxygen => hydrogen peroxide + orotate | cytosol | 1.3.98.1 | KJY01016 | -
NADPH:oxygen oxidoreductase (1.6.3.1) | H+ + NADPH(4-) + dioxygen => hydrogen peroxide + NADP(3-) | cytosol | 1.6.3.1 | KJX92135 | -
acyl-[acyl-carrier-protein]:malonyl-[acyl-carrier-protein] C-acyltransferase (decarboxylating) (2.3.1.41) | malonyl-CoA(5-) + stearoyl-CoA(4-) + H+ => 3-oxo-icosanoyl-CoA(4-) + CO2 + coenzyme A(4-) | endoplasmic reticulum | 2.3.1.41, 2.3.1.85, 2.3.1.86, 2.3.1.179, 2.3.1.- | KJX94670 | -
beta-ketoacyl-[acyl-carrier-protein] synthase I (2.3.1.41) | malonate-methylester-[acp] + malonyl-[acp] => holo-[acp] + 3-ketoglutarate-methylester-[acp] | cytosol | 2.3.1.41, 2.3.1.85, 2.3.1.86, 2.3.1.179, 2.3.1.- | KJX94670 | -
mannosyl transferase (2.4.1.-) | dolichyl D-mannosyl phosphate + H+ => dolichyl phosphate + (1->4)-beta-D-mannan | cytosol | 2.4.1.- | - | -
artificial | 6.1736 (1->4)-beta-D-mannan => mannan 1 g | cytosol | - | - | -
BIOMASS - artificial | 0.253 (1->3)-beta-D-glucan 1 g [cytosol] + 0.048 ash 1 g [cytosol] + 60 ATP(4-) [cytosol] + 0.01 chitin 1 g [cytosol] + 0.005 DNA 1 g [cytosol] + 0.1 glycogen 1 g [cytosol] + 60 H2O [cytosol] + 0.07 mannan 1 g [cytosol] + 0.04 phospholipid 1 g [cytosol] + 0.4 protein [cytosol] + 0.058 RNA 1 g [cytosol] + 0.001 sterol [endoplasmic reticulum] + 0.015 Trehalose 1 g [cytosol] + 0.0001 ferricytochrome c [cytosol] + 0.0001 ferrocytochrome c [cytosol] + 0.0001 retinoate [cytosol] + 0.0001 thiamine(+) triphosphate(4-) [cytosol] + 0.0001 riboflavin(1-) [cytosol] + 0.0001 biotinate [cytosol] + 0.0001 ubiquinone-6 [mitochondrion] + 0.0001 coenzyme A(4-) [cytosol] + 0.0001 (6S)-5,6,7,8-tetrahydrofolate [cytosol] => 60 ADP(3-) [cytosol] + biomass 1 gDCW [cytosol] + 60 H+ [cytosol] + 60 phosphate [cytosol] | several | - | - | -
(2.4.1.11) | H2O + UDP-D-glucose(2-) => Glycogen C6H10O5 + H+ + UDP(3-) | cytosol | 2.4.1.11 | KJX99607 | -
(2.4.1.1) | Glycogen C6H10O5 + phosphate => alpha-D-glucose 1-phosphate(2-) | cytosol | 2.4.1.1 | KJX97889 | -
(3.2.1.3) | Glycogen C6H10O5 + H2O => alpha-D-glucose | cytosol | 3.2.1.3 | KJX93562 | -
dATP:D-glucose 6-phosphotransferase (2.7.1.1) | dATP(4-) + alpha-D-glucose => dADP(3-) + alpha-D-glucose 6-phosphate(2-) + H+ | cytosol | 2.7.1.1 | KJX98596 | -
artificial | 5.5507 Glycogen C6H10O5 => glycogen 1 g | cytosol | - | - | -
(2.7.1.40) | H+ + phosphonatoenolpyruvate + UDP(3-) => pyruvate + UTP(4-) | cytosol | 2.7.1.40 | KJY02331 | -
ATP:D-fructose-6-phosphate 1-phosphotransferase (2.7.1.11) | beta-D-fructofuranose 6-phosphate(2-) + UTP(4-) => beta-D-fructofuranose 1,6-bisphosphate(4-) + H+ + UDP(3-) | cytosol | 2.7.1.11 | KJX94440 | -
nucleoside kinase (2.7.1.73) | 2'-deoxyadenosine + UTP(4-) <=> dAMP(2-) + H+ + UDP(3-) | cytosol | 2.7.1.73 | - | -
adenylate kinase (2.7.4.3) | dAMP(2-) + dATP(4-) => 2 dADP(3-) | cytosol | 2.7.4.3 | KJX94819 | -
(2.7.1.11) | sedoheptulose 7-phosphate(2-) + UTP(4-) => H+ + sedoheptulose 1,7-bisphosphate(4-) + UDP(3-) | cytosol | 2.7.1.11 | KJX94440 | -
(2.7.4.3) | UMP(2-) + UTP(4-) => 2 UDP(3-) | cytosol | 2.7.4.3 | KJX94819 | -
artificial | 0.716 ATP(4-) + 0.697 CTP(4-) + 0.718 GTP(4-) + H2O + 3.064 H+ + 0.934 UTP(4-) => 3.064 diphosphate(3-) + RNA 1 g | cytosol | - | - | -
Glycogen synthase (2.4.1.11) | H2O + UDP-D-glucose(2-) => (1,4-alpha-D-glucosyl)n + H+ + UDP(3-) | cytosol | 2.4.1.11 | KJX99607 | -
(2.4.1.18) | (1,4-alpha-D-glucosyl)n => Glycogen C6H10O5 | cytosol | 2.4.1.18 | KJX93095 | -
(2.4.2.-|4.1.3.-) | L-glutamine zwitterion + 5-[(5-phospho-1-deoxy-D-ribulos-1-ylimino)methylamino]-1-(5-phospho-beta-D-ribosyl)imidazole-4-carboxamide(4-) => 5-amino-1-(5-phospho-D-ribosyl)imidazole-4-carboxamide(2-) + D-erythro-1-(imidazol-4-yl)glycerol 3-phosphate(2-) + L-glutamate + H+ | cytosol | 2.4.2.-, 4.1.3.- | - | -
acetyl-CoA:L-glutamate N-acetyltransferase (2.3.1.1) | acetyl-CoA(4-) + L-glutamate => N-acetyl-L-glutamate(2-) + coenzyme A(4-) + H+ | cytosol | - | KJY02460 | -
Acetyl-CoA:carnitine O-acetyltransferase (2.3.1.7) | acetyl-CoA(4-) + L-carnitine <=> O-acetyl-L-carnitine + coenzyme A(4-) | cytosol | 2.3.1.7 | KJX93149 | -
medium-chain acyl-CoA ligase (6.2.1.1|6.2.1.2) | ATP(4-) + coenzyme A(4-) + hexanoate => AMP(2-) + hexanoyl-CoA(4-) + diphosphate(3-) | cytosol | 6.2.1.1, 6.2.1.2 | KJX94893 | -
5'-nucleotidase | AMP(2-) + H2O => adenosine + phosphate | cytosol | 3.1.3.5, 3.1.3.99 | KJX94697 | -
purine-nucleoside phosphorylase (2.4.2.1) | adenosine + phosphate <=> adenine + alpha-D-ribose 1-phosphate(2-) | cytosol | 2.4.2.1 | KJX92487 | -
acyl-CoA hydrolase (3.1.2.2|3.1.2.20) | H2O + hexanoyl-CoA(4-) => coenzyme A(4-) + H+ + hexanoate | cytosol | 3.1.2.2, 3.1.2.20 | KJY01070 | -
long-chain-fatty-acid:CoA ligase (AMP-forming) (6.2.1.3) | ATP(4-) + coenzyme A(4-) + (9Z,12Z)-linoleate => AMP(2-) + (9Z,12Z)-linoleoyl-CoA + diphosphate(3-) | cytosol | 6.2.1.3 | KJX94010 or KJY01041 | -
acyl-CoA thioesterase (3.1.2.2|3.1.2.20) | H2O + (9Z,12Z)-linoleoyl-CoA => coenzyme A(4-) + H+ + (9Z,12Z)-linoleate | cytosol | 3.1.2.2, 3.1.2.20 | KJY01070 | -
long-chain-fatty-acid:CoA ligase (AMP-forming) (6.2.1.3) | ATP(4-) + coenzyme A(4-) + (9Z)-oleate => AMP(2-) + (9Z)-oleoyl-CoA + diphosphate(3-) + H+ | cytosol | 6.2.1.3 | KJX94010 or KJY01041 | -
oleoyl-CoA hydrolase (3.1.2.2|3.1.2.20) | H2O + (9Z)-oleoyl-CoA => coenzyme A(4-) + (9Z)-oleate | cytosol | 3.1.2.2, 3.1.2.20 | KJY01070 | -
medium-chain acyl-CoA ligase (6.2.1.1|6.2.1.2) | ATP(4-) + butyrate + coenzyme A(4-) => AMP(2-) + butyryl-CoA(4-) + diphosphate(3-) | cytosol | 6.2.1.1, 6.2.1.2 | KJX94893 | -
acyl-CoA hydrolase (3.1.2.2|3.1.2.20) | H2O + butyryl-CoA(4-) => coenzyme A(4-) + H+ + butyrate | cytosol | 3.1.2.2, 3.1.2.20 | KJY01070 | -
long-chain-fatty-acid:CoA ligase (AMP-forming) (6.2.1.3) | ATP(4-) + coenzyme A(4-) + decanoate => AMP(2-) + decanoyl-CoA + diphosphate(3-) | cytosol | 6.2.1.3 | KJX94010 or KJY01041 | -
acyl-CoA hydrolase (3.1.2.2|3.1.2.20) | H2O + decanoyl-CoA => coenzyme A(4-) + H+ + decanoate | cytosol | 3.1.2.2, 3.1.2.20 | KJY01070 | -
long-chain-fatty-acid:CoA ligase (AMP-forming) (6.2.1.3) | ATP(4-) + coenzyme A(4-) + undecanoate => AMP(2-) + diphosphate(3-) + undecanoyl-CoA + 2 H+ | cytosol | 6.2.1.3 | KJX94010 or KJY01041 | -
acyl-CoA hydrolase (3.1.2.2|3.1.2.20) | undecanoyl-CoA + H2O + H+ => undecanoate + coenzyme A(4-) | cytosol | 3.1.2.2, 3.1.2.20 | KJY01070 | -
long-chain-fatty-acid:CoA ligase (AMP-forming) (6.2.1.3) | ATP(4-) + coenzyme A(4-) + dodecanoate => AMP(2-) + dodecanoyl-CoA + diphosphate(3-) | cytosol | 6.2.1.3 | KJX94010 or KJY01041 | -
acyl-CoA hydrolase (3.1.2.2|3.1.2.19|3.1.2.20) | H2O + dodecanoyl-CoA => coenzyme A(4-) + H+ + dodecanoate | cytosol | 3.1.2.2, 3.1.2.19, 3.1.2.20 | KJY01070 | -
long-chain-fatty-acid:CoA ligase (AMP-forming) (6.2.1.3) | ATP(4-) + coenzyme A(4-) + tetradecanoate => AMP(2-) + diphosphate(3-) + myristoyl-CoA(4-) | cytosol | 6.2.1.3 | KJX94010 or KJY01041 | -
long-chain fatty-acyl-CoA hydrolase (3.1.2.2|3.1.2.20) | H2O + myristoyl-CoA(4-) => coenzyme A(4-) + H+ + tetradecanoate | cytosol | 3.1.2.2, 3.1.2.20 | KJY01070 | -
long-chain-fatty-acid---CoA ligase (6.2.1.3) | ATP(4-) + coenzyme A(4-) + palmitate => AMP(2-) + palmitoyl-CoA(4-) + diphosphate(3-) | cytosol | 6.2.1.3 | KJX94010 or KJY01041 | -
artificial | 0.5665 (9Z)-palmitoleoyl-CoA + 0.2503 (9Z)-oleoyl-CoA + 0.1533 palmitoyl-CoA(4-) + 0.0184 stearoyl-CoA(4-) + 0.0115 myristoyl-CoA(4-) => acyl-CoA | cytosol | - | - | -
sterol O-acyltransferase (2.3.1.26) | acyl-CoA + 9xi-episterol + 2 H+ => coenzyme A(4-) + episterol ester | cytosol | - | KJX92860 | -
long-chain-fatty-acid---CoA ligase (6.2.1.3) | ATP(4-) + coenzyme A(4-) + (9Z)-hexadecenoate => AMP(2-) + (9Z)-palmitoleoyl-CoA + diphosphate(3-) | cytosol | 6.2.1.3 | KJX94010 or KJY01041 | -
palmitoyl-CoA hydrolase (3.1.2.2|3.1.2.20) | H2O + (9Z)-palmitoleoyl-CoA => coenzyme A(4-) + H+ + (9Z)-hexadecenoate | cytosol | 3.1.2.2, 3.1.2.20 | KJY01070 | -
long-chain-fatty-acid---CoA ligase (6.2.1.3) | ATP(4-) + coenzyme A(4-) + H+ + stearate => AMP(2-) + diphosphate(3-) + stearoyl-CoA(4-) | cytosol | 6.2.1.3 | KJX94010 or KJY01041 | -
long-chain-fatty-acid---CoA ligase (6.2.1.3) | ATP(4-) + coenzyme A(4-) + lignocerate => AMP(2-) + diphosphate(3-) + tetracosanoyl-CoA | cytosol | 6.2.1.3 | KJX94010 or KJY01041 | -
long-chain-fatty-acid---CoA ligase (6.2.1.3) | ATP(4-) + coenzyme A(4-) + cerotate => AMP(2-) + hexacosanoyl-CoA + diphosphate(3-) | cytosol | 6.2.1.3 | KJX94010 or KJY01041 | -
long-chain-fatty-acid---CoA ligase (6.2.1.3) | ATP(4-) + coenzyme A(4-) + heptanoate => AMP(2-) + heptanoyl-CoA + diphosphate(3-) | cytosol | 6.2.1.3 | KJX94010 or KJY01041 | -
acyl-CoA hydrolase (3.1.2.2|3.1.2.20) | heptanoyl-CoA + H2O => heptanoate + coenzyme A(4-) + H+ | cytosol | 3.1.2.2, 3.1.2.20 | KJY01070 | -
long-chain-fatty-acid---CoA ligase (6.2.1.3) | ATP(4-) + coenzyme A(4-) + octanoate => AMP(2-) + octanoyl-CoA(4-) + diphosphate(3-) | cytosol | 6.2.1.3 | KJX94010 or KJY01041 | -
acyl-CoA hydrolase (3.1.2.2|3.1.2.20) | H2O + octanoyl-CoA(4-) => coenzyme A(4-) + H+ + octanoate | cytosol | 3.1.2.2, 3.1.2.20 | KJY01070 | -
long-chain-fatty-acid---CoA ligase (6.2.1.3) | ATP(4-) + coenzyme A(4-) + nonanoate => AMP(2-) + nonanoyl-CoA + diphosphate(3-) | cytosol | 6.2.1.3 | KJX94010 or KJY01041 | -
acyl-CoA hydrolase (3.1.2.2|3.1.2.20) | nonanoyl-CoA + H2O => nonanoate + coenzyme A(4-) + H+ | cytosol | 3.1.2.2, 3.1.2.20 | KJY01070 | -
adipate-CoA ligase (6.2.1.-) | adipate(2-) + ATP(4-) + coenzyme A(4-) => adipoyl-CoA(5-) + AMP(2-) + diphosphate(3-) | cytosol | - | - | -
Succinate--adipate CoA-transferase | adipate(2-) + succinyl-CoA <=> adipoyl-CoA(5-) + succinate(2-) | cytosol | - | KJX99331 | -
Acetoacetate:CoA ligase (AMP-forming) (6.2.1.16) | acetoacetate + ATP(4-) + coenzyme A(4-) => acetoacetyl-CoA(4-) + AMP(2-) + diphosphate(3-) | cytosol | - | KJX98320 or KJX98640 | -
sterol estarase (3.1.1.13) | episterol ester + H2O => 9xi-episterol + fatty acid | cytosol | - | KJY00424 | -
artificial | fatty acid => 0.1533 palmitate + 0.5665 (9Z)-hexadecenoate + 0.0184 stearate + 0.2503 (9Z)-oleate + 0.0115 tetradecanoate | cytosol | - | - | -
sterol O-acyltransferase (2.3.1.26) | acyl-CoA + ergosterol + 2 H+ => coenzyme A(4-) + ergosterol ester | cytosol | - | KJX92860 | -
sterol estarase (3.1.1.13) | ergosterol ester + H2O => ergosterol + fatty acid | cytosol | - | KJY00424 | -
sterol O-acyltransferase (2.3.1.26) | acyl-CoA + fecosterol + 2 H+ => coenzyme A(4-) + fecosterol ester | cytosol | - | KJX92860 | -
sterol estarase (3.1.1.13) | fecosterol ester + H2O => fatty acid + fecosterol | cytosol | - | KJY00424 | -
sterol O-acyltransferase (2.3.1.26) | acyl-CoA + lanosterol + 2 H+ => coenzyme A(4-) + lanosterol ester | cytosol | - | KJX92860 | -
sterol estarase (3.1.1.13) | H2O + lanosterol ester => fatty acid + lanosterol | cytosol | - | KJY00424 | -